L-arginine biosynthesis in Microbacterium radiodurans

Class: Amino-acid biosynthesis. Proteins placed by automatic annotation (unreviewed entries).

Sub-pathway: N(2)-acetyl-L-ornithine from L-glutamate
Step 1 of 4: amino-acid N-acetyltransferase (EC 2.3.1.1); glutamate N-acetyltransferase (EC 2.3.1.35). Genes: argJ (F6B42_09825, A0A5J5IRZ1)
  L-glutamate + acetyl-CoA = N-acetyl-L-glutamate + CoA + H(+) [RHEA:24292]
  N(2)-acetyl-L-ornithine + L-glutamate = N-acetyl-L-glutamate + L-ornithine [RHEA:15349]
Step 2 of 4: acetylglutamate kinase (EC 2.7.2.8). Genes: argB (F6B42_09820, A0A5J5IVB5)
  N-acetyl-L-glutamate + ATP = N-acetyl-L-glutamyl 5-phosphate + ADP [RHEA:14629]
Step 3 of 4: N-acetyl-gamma-glutamyl-phosphate reductase (EC 1.2.1.38). Genes: argC (F6B42_09830, A0A5J5IRF8)
  N-acetyl-L-glutamate 5-semialdehyde + phosphate + NADP(+) = N-acetyl-L-glutamyl 5-phosphate + NADPH + H(+) [RHEA:21588]
Step 4 of 4: acetylornithine transaminase (EC 2.6.1.11). Genes: argD (F6B42_09815, A0A5J5IWG9)
  N(2)-acetyl-L-ornithine + 2-oxoglutarate = N-acetyl-L-glutamate 5-semialdehyde + L-glutamate [RHEA:18049]

Sub-pathway: carbamoyl phosphate from bicarbonate
Step 1 of 1: carbamoyl-phosphate synthase (glutamine-hydrolyzing) (EC 6.3.5.5). Genes: carA (F6B42_06840, A0A5J5ITJ5)
  hydrogencarbonate + L-glutamine + 2 ATP + H2O = carbamoyl phosphate + L-glutamate + 2 ADP + phosphate + 2 H(+) [RHEA:18633]
  L-glutamine + H2O = L-glutamate + NH4(+) [RHEA:15889]
Step 1 of 1: carbamoyl-phosphate synthase (glutamine-hydrolyzing) (EC 6.3.5.5); carbamoyl-phosphate synthase (ammonia) (EC 6.3.4.16). Genes: carB (F6B42_06845, A0A5J5IQ29)
  hydrogencarbonate + L-glutamine + 2 ATP + H2O = carbamoyl phosphate + L-glutamate + 2 ADP + phosphate + 2 H(+) [RHEA:18633]
  hydrogencarbonate + NH4(+) + 2 ATP = carbamoyl phosphate + 2 ADP + phosphate + 2 H(+) [RHEA:18029]

Sub-pathway: L-arginine from L-ornithine and carbamoyl phosphate
Step 2 of 3: argininosuccinate synthase (EC 6.3.4.5). Genes: argG (F6B42_02055, A0A5J5ITD3)
  L-citrulline + L-aspartate + ATP = 2-(N(omega)-L-arginino)succinate + AMP + diphosphate + H(+) [RHEA:10932]
Step 3 of 3: argininosuccinate lyase (EC 4.3.2.1). Genes: argH (F6B42_09800, A0A5J5IW05)
  2-(N(omega)-L-arginino)succinate = fumarate + L-arginine [RHEA:24020]
